Organism: Achromobacter spanius. Proteins placed by automatic annotation (unreviewed entries).

Sub-pathway: spermidine from putrescine
Step 1 of 1: spermidine synthase (EC 2.5.1.16). Genes: speE (CLM73_18185, A0A2S0IAS4)
  S-adenosyl 3-(methylsulfanyl)propylamine + putrescine = S-methyl-5'-thioadenosine + spermidine + H(+) [RHEA:12721]

Pathway: spermidine biosynthesis (amine and polyamine biosynthesis) in Achromobacter spanius.
